Benzoate degradation in unclassified Roseburia (metagenomic species pangenome msp_1711)
Subsystem of Gut microbiome atlas model msp_1711, a genome-scale metabolic model of unclassified Roseburia (metagenomic species pangenome msp_1711). It holds 4 reactions.
The model file names no subsystems; reactions are grouped by the subsystem or pathway that their identifiers have in BiGG, VMH, KEGG or MetaCyc, so a group may be only a fragment of its pathway.

1. 2-hydroxymuconic semi-aldehyde, EC 3.7.1.9
   H2O + 2-Hydroxymuconic semialdehyde → Formate + H+ + Oxopent-4-enoate  (cytosol)

2. 4-Carboxymuconolactone carboxy-lyase, EC 4.1.1.44
   H+ + 4-Carboxymuconolactone ⇌ CO2 + 3-oxoadipate-enol-lactone  (cytosol)

3. 4-Carboxymethylbut-3-en-4-olide enol-lactonohydrolase, EC 3.1.1.24
   H2O + 3-oxoadipate-enol-lactone → H+ + 3-Oxoadipate  (cytosol)

4. dicarboxylate 3oxoacyl-coa thiolase (c7:0), EC 2.3.1.-
   CoA + 3-Ketopimelyl-CoA → Acetyl-CoA + Glutaryl-CoA  (cytosol)